Organism: Solanum tuberosum
Source: MapMan bin assignment (Mercator4 v7, UniTato)

Genes assigned to this bin (1):
- Soltu.DM.02G024500

MapMan bin: Vesicle trafficking > exocytic trafficking > exocytosis regulation > regulatory protein *(NERD1)
Identifier: 22.4.2.3
Parent bin: Vesicle trafficking > exocytic trafficking > exocytosis regulation
